Hexose metabolism in Melipona quadrifasciata

Class: Carbohydrate metabolism. Proteins placed by automatic annotation (unreviewed entries).

Member: aldose 1-epimerase (EC 5.1.3.3). Genes: WN51_09450 (A0A0M8ZP90)
  alpha-D-glucose = beta-D-glucose [RHEA:10264]
  alpha-D-galactose = beta-D-galactose [RHEA:28675]
Member: hexokinase (EC 2.7.1.1); glucokinase (EC 2.7.1.2). Genes: WN51_00926 (A0A0M8ZVN1)
  D-glucose + ATP = D-glucose 6-phosphate + ADP + H(+) [RHEA:17825]
  a D-hexose + ATP = a D-hexose 6-phosphate + ADP + H(+) [RHEA:22740]
  D-fructose + ATP = D-fructose 6-phosphate + ADP + H(+) [RHEA:16125]
Member: hexokinase (EC 2.7.1.1); glucokinase (EC 2.7.1.2). Genes: WN51_01976 (A0A0N0BKJ5)
  D-glucose + ATP = D-glucose 6-phosphate + ADP + H(+) [RHEA:17825]
  a D-hexose + ATP = a D-hexose 6-phosphate + ADP + H(+) [RHEA:22740]
  D-fructose + ATP = D-fructose 6-phosphate + ADP + H(+) [RHEA:16125]
  D-mannose + ATP = D-mannose 6-phosphate + ADP + H(+) [RHEA:11028]
